Organism: Diceros bicornis minor. Proteins placed by automatic annotation (unreviewed entries).

Sub-pathway: AMP from 3',5'-cyclic AMP
Step 1 of 1: 3',5'-cyclic-AMP phosphodiesterase (EC 3.1.4.53). Genes: HPG69_003329 (A0A7J7E8D0), HPG69_017462 (A0A7J7EE49), HPG69_000458 (A0A7J7EF75), HPG69_011072 (A0A7J7F6K6)
  3',5'-cyclic AMP + H2O = AMP + H(+) [RHEA:25277]

Not placed at a step:
Other members. Genes: HPG69_017793 (A0A7J7FI37)

Pathway: 3',5'-cyclic AMP degradation (purine metabolism) in Diceros bicornis minor.
